Pathway: Limonene and pinene degradation - Nocardiopsis sp. LDBS0036
KEGG pathway nocb00903
Organism: Nocardiopsis sp. LDBS0036 (Prokaryotes > Bacteria > Actinomycetota > Nocardiopsis)
The steps and any description are KEGG's general ones. This genome's genes are matched to them by orthology.
Only part of this genome's gene assignments is listed here.
Class: Metabolism > Metabolism of terpenoids and polyketides

## Reactions
* Perillyl aldehyde => Perillic acid. Perillyl aldehyde + H2O + NAD+ <=> Perillic acid + NADH + H+ (R06366, EC 1.2.1.3). Catalysed by aldehyde dehydrogenase (NAD+): UIS43_03330, UIS43_09855, UIS43_10720.
